A KEGG organism pathway
Organism: Zymobacter palmae (Prokaryotes > Bacteria > other Gammaproteobacteria > Zymobacter)
The steps and any description are KEGG's general ones. This genome's genes are matched to them by orthology.

[Reaction sequence 1 (genes listed for only part of it)]
(1) D-Glyceraldehyde 3-phosphate + Pyruvate <=> 1-Deoxy-D-xylulose 5-phosphate. Pyruvate + D-Glyceraldehyde 3-phosphate <=> 1-Deoxy-D-xylulose 5-phosphate + CO2 (R05636, EC 2.2.1.7). Catalysed by 1-deoxy-D-xylulose-5-phosphate synthase: ZBT109_0188.
(2) 1-Deoxy-D-xylulose 5-phosphate => 2-C-Methyl-D-erythritol 4-phosphate. 2-C-Methyl-D-erythritol 4-phosphate + NADP+ <=> 1-Deoxy-D-xylulose 5-phosphate + NADPH + H+ (R05688, EC 1.1.1.267). Catalysed by 1-deoxy-D-xylulose-5-phosphate reductoisomerase: ZBT109_0736.
(3) 2-C-Methyl-D-erythritol 4-phosphate => 4-(Cytidine 5'-diphospho)-2-C-methyl-D-erythritol. 2-C-Methyl-D-erythritol 4-phosphate + CTP <=> 4-(Cytidine 5'-diphospho)-2-C-methyl-D-erythritol + Diphosphate (R05633, EC 2.7.7.60). Catalysed by 2-C-methyl-D-erythritol 4-phosphate cytidylyltransferase: ZBT109_2051.
(4) 4-(Cytidine 5'-diphospho)-2-C-methyl-D-erythritol => 2-Phospho-4-(cytidine 5'-diphospho)-2-C-methyl-D-erythritol. 4-(Cytidine 5'-diphospho)-2-C-methyl-D-erythritol + ATP <=> 2-Phospho-4-(cytidine 5'-diphospho)-2-C-methyl-D-erythritol + ADP (R05634, EC 2.7.1.148). Catalysed by 4-diphosphocytidyl-2-C-methyl-D-erythritol kinase: ZBT109_2169.
(5) 2-Phospho-4-(cytidine 5'-diphospho)-2-C-methyl-D-erythritol => 2-C-Methyl-D-erythritol 2,4-cyclodiphosphate. 2-Phospho-4-(cytidine 5'-diphospho)-2-C-methyl-D-erythritol <=> 2-C-Methyl-D-erythritol 2,4-cyclodiphosphate + CMP (R05637, EC 4.6.1.12). Catalysed by 2-C-methyl-D-erythritol 2,4-cyclodiphosphate synthase: ZBT109_2050.
(6) 2-C-Methyl-D-erythritol 2,4-cyclodiphosphate => 1-Hydroxy-2-methyl-2-butenyl 4-diphosphate. 2-C-Methyl-D-erythritol 2,4-cyclodiphosphate + 2 Reduced ferredoxin <=> 1-Hydroxy-2-methyl-2-butenyl 4-diphosphate + H2O + 2 Oxidized ferredoxin (R08689, EC 1.17.7.1). Catalysed by (E)-4-hydroxy-3-methylbut-2-enyl-diphosphate synthase: ZBT109_2378. Alternatively: 1-Hydroxy-2-methyl-2-butenyl 4-diphosphate + H2O + Oxidized flavodoxin <=> 2-C-Methyl-D-erythritol 2,4-cyclodiphosphate + Reduced flavodoxin (R10859, EC 1.17.7.3). Catalysed by (E)-4-hydroxy-3-methylbut-2-enyl-diphosphate synthase: ZBT109_2378.
(7) 1-Hydroxy-2-methyl-2-butenyl 4-diphosphate => Isopentenyl diphosphate. 1-Hydroxy-2-methyl-2-butenyl 4-diphosphate + 2 Reduced ferredoxin + 2 H+ <=> Isopentenyl diphosphate + 2 Oxidized ferredoxin + H2O (R05884, EC 1.17.7.4). Catalysed by 4-hydroxy-3-methylbut-2-en-1-yl diphosphate reductase: ZBT109_0382.
(8) Isopentenyl diphosphate <=> Dimethylallyl diphosphate. Reaction R01123. No gene is listed for this step.

[Reaction sequence 2]
(1) Dimethylallyl diphosphate + Isopentenyl diphosphate => Geranyl diphosphate. Dimethylallyl diphosphate + Isopentenyl diphosphate <=> Diphosphate + Geranyl diphosphate (R01658, EC 2.5.1.1). Catalysed by geranylgeranyl diphosphate synthase, type II: ZBT109_0187.
(2) Geranyl diphosphate + Isopentenyl diphosphate => trans,trans-Farnesyl diphosphate. Geranyl diphosphate + Isopentenyl diphosphate <=> Diphosphate + trans,trans-Farnesyl diphosphate (R02003, EC 2.5.1.10). Catalysed by geranylgeranyl diphosphate synthase, type II: ZBT109_0187.
(3) trans,trans-Farnesyl diphosphate + Isopentenyl diphosphate => Geranylgeranyl diphosphate. trans,trans-Farnesyl diphosphate + Isopentenyl diphosphate <=> Diphosphate + Geranylgeranyl diphosphate (R02061, EC 2.5.1.29). Catalysed by geranylgeranyl diphosphate synthase, type II: ZBT109_0187.

[Further reactions]
- trans-Anhydromevalonate 5-phosphate => Isopentenyl phosphate. trans-Anhydromevalonate 5-phosphate <=> Isopentenyl phosphate + CO2 (R12895, EC 4.1.1.126). Catalysed by flavin prenyltransferase: ZBT109_1014.
- 1-Hydroxy-2-methyl-2-butenyl 4-diphosphate => Dimethylallyl diphosphate. Dimethylallyl diphosphate + 2 Oxidized ferredoxin + H2O <=> 1-Hydroxy-2-methyl-2-butenyl 4-diphosphate + 2 Reduced ferredoxin + 2 H+ (R08210, EC 1.17.7.4). Catalysed by 4-hydroxy-3-methylbut-2-en-1-yl diphosphate reductase: ZBT109_0382.
- trans,trans-Farnesyl diphosphate => di-trans,poly-cis-Undecaprenyl diphosphate. trans,trans-Farnesyl diphosphate + 8 Isopentenyl diphosphate <=> di-trans,poly-cis-Undecaprenyl diphosphate + 8 Diphosphate (R06447, EC 2.5.1.31). Catalysed by undecaprenyl diphosphate synthase: ZBT109_0734.
- trans,trans-Farnesyl diphosphate => all-trans-Octaprenyl diphosphate. trans,trans-Farnesyl diphosphate + 5 Isopentenyl diphosphate <=> all-trans-Octaprenyl diphosphate + 5 Diphosphate (R09248, EC 2.5.1.90). Catalysed by octaprenyl-diphosphate synthase: ZBT109_0356.

The pathway described above: Terpenoid backbone biosynthesis - Zymobacter palmae
KEGG pathway zpl00900
Class: Metabolism > Metabolism of terpenoids and polyketides
